# Nuclear Type Mitochondrial Complex I Deficiency 36

Organism: Mus musculus
Source: Rat Genome Database disease ontology annotations
Evidence codes: ISO sequence orthology

Genes annotated directly (1):
- Ndufc2 (NADH:ubiquinone oxidoreductase subunit C2): ISO from OMIM

Identifier: DOID:9001378
Synonyms: MC1DN36
Parent terms: is a nuclear type mitochondrial complex I deficiency
